Transport, Outer Membrane Porin in Parvularcula oceani JLT2013
Subsystem of EMBL GEMs Parvularcula oceani JLT2013, a genome-scale metabolic model of Parvularcula oceani JLT2013. It holds 59 reactions and 3 genes.
The model file names no subsystems; reactions are grouped by the subsystem or pathway that their identifiers have in BiGG, VMH, KEGG or MetaCyc, so a group may be only a fragment of its pathway.

reaction | equation | compartment | EC | gene rule | PMID
4PEPTtex: LalaDgluMdapDala (pentapeptide) transport via diffusion (extracellular to periplasm) | L-alanine-D-glutamate-meso-2,6-diaminoheptanedioate-D-alanine [extracellular space] <-> L-alanine-D-glutamate-meso-2,6-diaminoheptanedioate-D-alanine [periplasm] | several | - | - | -
ACtex: Acetate transport via diffusion (extracellular to periplasm) | Acetate [extracellular space] <-> Acetate [periplasm] | several | - | WP_031554879.1 | -
ASO3tex: Arsenite transport via diffusion (extracellular to periplasm) | Arsenite [extracellular space] <-> Arsenite [periplasm] | several | - | - | -
BUTtex: Butyrate transport via diffusion (extracellular to periplasm) | Butyrate (n-C4:0) [extracellular space] <-> Butyrate (n-C4:0) [periplasm] | several | - | WP_031554879.1 | -
CA2tex: Calcium (Ca+2) transport via diffusion (extracellular to periplasm) | Calcium [extracellular space] <-> Calcium [periplasm] | several | 3.6.3.8 | WP_031554879.1 | -
CD2tex: Cadmium (Cd+2) transport via diffusion (extracellular to periplasm) | Cadmium [extracellular space] <-> Cadmium [periplasm] | several | - | WP_031554879.1 | -
CLtex: Chloride (Cl-1) transport via diffusion (extracellular to periplasm) | Chloride [extracellular space] <-> Chloride [periplasm] | several | - | WP_031554879.1 | -
CO2tex: CO2 transport via diffusion (extracellular to periplasm) | CO2 [extracellular space] <-> CO2 [periplasm] | several | - | WP_031554879.1 | -
COBALT2tex: Cobalt (Co+2) transport via diffusion (extracellular to periplasm) | Co2+ [extracellular space] <-> Co2+ [periplasm] | several | - | WP_031554879.1 | -
CU2tex: Copper (Cu+2) transport via diffusion (extracellular to periplasm) | Cu2+ [extracellular space] <-> Cu2+ [periplasm] | several | - | WP_031554879.1 | -
CUtex: Copper (Cu+1) transport via diffusion (extracellular to periplasm) | Cu+ [extracellular space] <-> Cu+ [periplasm] | several | - | WP_031554879.1 | -
DCAtex: Decanoate transport via diffusion (extracellular to periplasm) | Decanoate (n-C10:0) [extracellular space] <-> Decanoate (n-C10:0) [periplasm] | several | - | - | -
ETOHtex: Ethanol transport via diffusion (extracellular to periplasm) | Ethanol [extracellular space] <-> Ethanol [periplasm] | several | - | WP_031554879.1 | -
FE2tex: Iron (II) transport via diffusion (extracellular to periplasm) | Fe2+ [extracellular space] <-> Fe2+ [periplasm] | several | - | WP_031554879.1 | -
FE3tex: Iron (III) transport via diffusion (extracellular to periplasm) | Fe3+ [extracellular space] <-> Fe3+ [periplasm] | several | - | WP_031554879.1 | -
FORtex: Formate transport via diffusion (extracellular to periplasm) | Formate [extracellular space] <-> Formate [periplasm] | several | - | WP_031554879.1 | -
FRUtex: D-fructose transport via diffusion (extracellular to periplasm) | D-Fructose [extracellular space] <-> D-Fructose [periplasm] | several | - | - | -
FUMtex: Fumarate transport via diffusion (extracellular to periplasm) | Fumarate [extracellular space] <-> Fumarate [periplasm] | several | - | - | -
GALBDtex: Beta D-galactose transport via diffusion (extracellular to periplasm) | Beta D-Galactose [extracellular space] <-> Beta D-Galactose [periplasm] | several | - | - | -
GALtex: D-galactose transport via diffusion (extracellular to periplasm) | D-Galactose [extracellular space] <-> D-Galactose [periplasm] | several | - | - | -
GALURtex: D-galacturonate transport via diffusion (extracellular to periplasm) | D-Galacturonate [extracellular space] <-> D-Galacturonate [periplasm] | several | - | WP_031554879.1 | -
GLCURtex: D-glucuronat transport via diffusion (extracellular to periplasm) | D-Glucuronate [extracellular space] <-> D-Glucuronate [periplasm] | several | - | WP_031554879.1 | -
GLYCtex: Glycerol transport via diffusion (extracellular to periplasm) | Glycerol [extracellular space] <-> Glycerol [periplasm] | several | - | WP_031554879.1 | -
GTHRDtex: Glutathione transport via diffusion (extracellular to periplasm) | Reduced glutathione [extracellular space] <-> Reduced glutathione [periplasm] | several | - | - | -
H2Otex: H2O transport via diffusion (extracellular to periplasm) | H2O [extracellular space] <-> H2O [periplasm] | several | - | WP_031551403.1 or WP_031554879.1 or WP_081871608.1 (can also be spontaneous) | -
H2Stex: H2s transport via diffusion (extracellular to periplasm) | Hydrogen sulfide [extracellular space] <-> Hydrogen sulfide [periplasm] | several | - | - | -
H2tex: Hydrogen transport via diffusion (extracellular to periplasm) | H2 [extracellular space] <-> H2 [periplasm] | several | - | WP_031554879.1 | -
Htex: Proton transport via diffusion (extracellular to periplasm) | H+ [extracellular space] <-> H+ [periplasm] | several | - | WP_031554879.1 | -
HYXNtex: Hypoxanthine transport via diffusion (extracellular to periplasm) | Hypoxanthine [extracellular space] <-> Hypoxanthine [periplasm] | several | - | WP_031554879.1 | -
ILEtex: L-isoleucine transport via diffusion (extracellular to periplasm) | L-Isoleucine [extracellular space] <-> L-Isoleucine [periplasm] | several | - | WP_031554879.1 | -
INDOLEtex: Indole transport via diffusion (extracellular to periplasm) | Indole [extracellular space] <-> Indole [periplasm] | several | - | - | -
INSTtex: Inositol transport via diffusion (extracellular to periplasm) | Myo-Inositol [extracellular space] <-> Myo-Inositol [periplasm] | several | - | - | -
Ktex: Potassium transport via diffusion (extracellular to periplasm) | Potassium [extracellular space] <-> Potassium [periplasm] | several | - | WP_031554879.1 | -
LCTStex: Lactose transport via diffusion (extracellular to periplasm) | Lactose [extracellular space] <-> Lactose [periplasm] | several | - | - | -
LEUtex: L-leucine transport via diffusion (extracellular to periplasm) | L-Leucine [extracellular space] <-> L-Leucine [periplasm] | several | - | WP_031554879.1 | -
LYXtex: L-Lyxose transport via diffusion (extracellular to periplasm) | L-Lyxose [extracellular space] <-> L-Lyxose [periplasm] | several | - | - | -
MEOHtex: Methanol transport via diffusion (extracellular to periplasm) | Methanol [extracellular space] <-> Methanol [periplasm] | several | - | WP_031554879.1 | -
MG2tex: Magnesium (Mg+2) transport via diffusion (extracellular to periplasm) | Magnesium [extracellular space] <-> Magnesium [periplasm] | several | - | WP_031554879.1 | -
MNtex: Manganese (Mn+2) transport via diffusion (extracellular to periplasm) | Mn2+ [extracellular space] <-> Mn2+ [periplasm] | several | - | WP_031554879.1 | -
NAtex: Sodium transport via diffusion (extracellular to periplasm) | Sodium [extracellular space] <-> Sodium [periplasm] | several | - | WP_031554879.1 | -
NH4tex: Ammonia transport via diffusion (extracellular to periplasm) | Ammonium [extracellular space] <-> Ammonium [periplasm] | several | - | WP_031554879.1 (can also be spontaneous) | -
NI2tex: Nickel transport via diffusion (extracellular to periplasm) | Nickel [extracellular space] <-> Nickel [periplasm] | several | - | WP_031554879.1 | -
NO2tex: Nitrite transport via diffusion (extracellular to periplasm) | Nitrite [extracellular space] <-> Nitrite [periplasm] | several | - | WP_031554879.1 | -
NO3tex: Nitrate transport via diffusion (extracellular to periplasm) | Nitrate [extracellular space] <-> Nitrate [periplasm] | several | - | WP_031554879.1 | -
OCTAtex: Octanoate transport via diffusion (extracellular to periplasm) | Octanoate (n-C8:0) [extracellular space] <-> Octanoate (n-C8:0) [periplasm] | several | - | - | -
OROTtex: Orotate transport via diffusion (extracellular to periplasm) | Orotate [extracellular space] <-> Orotate [periplasm] | several | - | - | -
PItex: Phosphate transport via diffusion (extracellular to periplasm) | Phosphate [extracellular space] <-> Phosphate [periplasm] | several | - | WP_031554879.1 | -
PPAtex: Propionate transport via diffusion | Propionate (n-C3:0) [extracellular space] <-> Propionate (n-C3:0) [periplasm] | several | - | WP_031554879.1 | -
PPPNtex: 3-phenylpropionate transport via diffusion (extracellular to periplasm) | Phenylpropanoate [extracellular space] <-> Phenylpropanoate [periplasm] | several | - | - | -
PROGLYtex: L-Prolinylglycine transport via diffusion (extracellular to periplasm) | L-Prolinylglycine [extracellular space] <-> L-Prolinylglycine [periplasm] | several | - | - | -
PROtex: L-proline transport via diffusion (extracellular to periplasm) | L-Proline [extracellular space] <-> L-Proline [periplasm] | several | - | - | -
PYRtex: Pyruvate transport via diffusion (extracellular to periplasm) | Pyruvate [extracellular space] <-> Pyruvate [periplasm] | several | - | WP_031554879.1 | -
SO3tex: Sulfite transport via diffusion (extracellular to periplasm) | Sulfite [extracellular space] <-> Sulfite [periplasm] | several | - | WP_031554879.1 | -
SO4tex: Sulfate transport via diffusion (extracellular to periplasm) | Sulfate [extracellular space] <-> Sulfate [periplasm] | several | - | WP_031554879.1 | -
TARTRDtex: D-tartrate transport via diffusion (extracellular to periplasm) | D-tartrate [extracellular space] <-> D-tartrate [periplasm] | several | - | - | -
TREtex: Trehalose transport via diffusion (extracellular to periplasm) | Trehalose [extracellular space] <-> Trehalose [periplasm] | several | - | - | -
TSULtex: Thiosulfate transport via diffusion (extracellular to periplasm) | Thiosulfate [extracellular space] <-> Thiosulfate [periplasm] | several | - | WP_031554879.1 | -
VALtex: L-valine transport via diffusion (extracellular to periplasm) | L-Valine [extracellular space] <-> L-Valine [periplasm] | several | - | WP_031554879.1 | -
Zn2tex: Zinc (Zn+2) transport via diffusion (extracellular to periplasm) | Zinc [extracellular space] <-> Zinc [periplasm] | several | - | WP_031554879.1 | -

Genes: WP_031554879.1, WP_031551403.1, WP_081871608.1